Pyridoxal 5'-phosphate biosynthesis in Diaporthe ampelina

Class: Cofactor biosynthesis. Proteins placed by automatic annotation (unreviewed entries).

Member: pyridoxal 5'-phosphate synthase (glutamine hydrolyzing) (EC 4.3.3.6). Genes: UCDDA912_g02310 (A0A0G2HS52)
  aldehydo-D-ribose 5-phosphate + D-glyceraldehyde 3-phosphate + L-glutamine = pyridoxal 5'-phosphate + L-glutamate + phosphate + 3 H2O + H(+) [RHEA:31507]
